# Bacterial chemotaxis - Microbacterium betulae
KEGG pathway mbet02030
Organism: Microbacterium betulae (Prokaryotes > Bacteria > Actinomycetota > Microbacterium)
Derived from the reference map by orthology, which does not show that the pathway is active here.
Class: Cellular Processes > Cell motility

Chemotaxis is the process by which cells sense chemical gradients in their environment and then move towards more favorable conditions. In chemotaxis, events at the receptors control autophosphorylation of the CheA histidine kinase, and the phosphohistidine is the substrate for the response regulator CheY, which catalyzes the transfer of the phosphoryl group to a conserved aspartate. The resulting CheY-P can interact with the switch mechanism in the motor. This interaction causes a change in behavior, such as in direction or speed of rotation of flagella.

Interactions and regulation (reference wiring, genes placed by orthology)
* Maltose activates N8K70_06495 [malE].
* D-Ribose activates N8K70_06240 [rbsB].

Genes
* N8K70_06495: extracellular solute-binding protein [K10108]
* N8K70_06240: sugar ABC transporter substrate-binding protein [K10439]
